Clusters of the STRING functional association network
Organism: Bradyrhizobium yuanmingense
Each line gives the genes, then the name.

SCB40570.1, recR, SCB40579.1, SCB40599.1, SCB40604.1 -> Mixed, incl. Topoisomerases, DnaG-type primases, OLD family nucleases and RecR proteins, and Ribokinase/fructokinase
SCB46752.1, SCB50719.1, SCB51913.1, SCB52850.1, SCB53103.1 -> DDE transposase sub-family, and Putative transposase of IS4/5 family (DUF4096)
SCB51207.1, SCB51388.1, SCB52181.1, SCB52331.1, SCB52446.1, SCB53017.1, SCB53001.1, SCB53009.1, SCB53131.1, SCB53328.1, SCB53399.1, SCB53401.1 -> Mixed, incl. Transposase, and Homeodomain-like domain
SCB51207.1, SCB51388.1, SCB53017.1, SCB53001.1, SCB53399.1, SCB53401.1 -> Mixed, incl. DDE transposase retroviral integrase sub-family, and DDE transposase retroviral integrase sub-family
SCB51249.1, SCB51252.1, SCB51216.1, SCB51417.1, SCB52001.1, SCB52294.1, SCB52297.1, SCB52299.1, SCB52308.1, SCB52441.1, SCB52443.1, SCB52630.1, SCB52633.1, SCB52871.1, SCB53212.1, SCB53279.1, SCB53281.1, SCB53283.1, SCB53315.1, SCB53378.1, SCB53380.1, SCB53593.1, SCB53609.1, SCB53611.1, SCB53613.1, SCB53615.1, SCB53616.1, SCB53644.1, SCB53646.1, SCB53674.1 -> DDE transposase sub-family, and IS66 Orf2 like protein
SCB51249.1, SCB51252.1, SCB51216.1, SCB51417.1, SCB52001.1, SCB52294.1, SCB52297.1, SCB52299.1, SCB52308.1, SCB52441.1, SCB52443.1, SCB52630.1, SCB52633.1, SCB52871.1, SCB53212.1, SCB53315.1, SCB53378.1, SCB53380.1, SCB53593.1, SCB53611.1, SCB53613.1, SCB53615.1, SCB53616.1, SCB53674.1 -> DDE transposase sub-family, and IS66 Orf2 like protein
SCB51216.1, SCB51417.1, SCB52001.1, SCB52297.1, SCB52299.1, SCB52308.1, SCB52441.1, SCB52443.1, SCB52630.1, SCB52633.1, SCB53212.1, SCB53378.1, SCB53380.1, SCB53611.1, SCB53613.1, SCB53615.1, SCB53616.1, SCB53674.1 -> DDE transposase sub-family, and IS66 Orf2 like protein
SCB51417.1, SCB52308.1, SCB52441.1, SCB52443.1, SCB52630.1, SCB52633.1, SCB53212.1, SCB53378.1, SCB53380.1, SCB53611.1, SCB53613.1, SCB53615.1, SCB53616.1 -> DDE transposase sub-family, and IS66 Orf2 like protein
SCB52441.1, SCB52443.1, SCB53212.1, SCB53378.1, SCB53380.1 -> DDE transposase sub-family
SCB52308.1, SCB53611.1, SCB53613.1, SCB53615.1, SCB53616.1 -> IS66 C-terminal element, and IS66 Orf2 like protein
SCB51216.1, SCB52001.1, SCB52297.1, SCB52299.1, SCB53674.1 -> Zinc-finger binding domain of transposase IS66 , and IS66 C-terminal element
SCB08165.1, ispH, SCB08178.1, SCB08185.1, SCB08193.1, SCB08203.1, SCB08210.1, SCB08223.1, SCB10160.1, dxs, SCB11693.1, SCB11713.1, ubiE, SCB15465.1, SCB16143.1, SCB16590.1, SCB16960.1, SCB17447.1, ispG, SCB18192.1, SCB22501.1, ispH-2, SCB23968.1, SCB25836.1, psd, SCB28792.1, SCB30765.1, SCB31146.1, SCB31966.1, ispDF, SCB34175.1, tynA, SCB34399.1, SCB34405.1, SCB34723.1, SCB34733.1, SCB35397.1, SCB36231.1, dxr, SCB36244.1, SCB36251.1, SCB39396.1, ubiA, SCB40296.1, ubiG, ispE, SCB44024.1, SCB44081.1, SCB44084.1, SCB45322.1, SCB46348.1 -> Mixed, incl. Isoprenoid biosynthetic process, and Quinone metabolic process
SCB08165.1, ispH, SCB08178.1, SCB08185.1, SCB08193.1, SCB08203.1, SCB08210.1, SCB08223.1, SCB10160.1, dxs, SCB16960.1, SCB17447.1, ispG, SCB18192.1, SCB22501.1, ispH-2, SCB23968.1, ispDF, SCB34175.1, tynA, SCB35397.1, SCB36231.1, dxr, SCB36244.1, SCB36251.1, ubiA, SCB40296.1, ispE, SCB44024.1, SCB44081.1, SCB44084.1, SCB45322.1 -> Mixed, incl. Isoprenoid biosynthetic process, and Prenyltransferase activity
SCB08165.1, ispH, SCB08178.1, SCB08185.1, SCB08193.1, SCB08203.1, SCB08210.1, SCB08223.1, dxs, SCB17447.1, ispG, SCB18192.1, SCB22501.1, ispH-2, SCB23968.1, ispDF, SCB35397.1, SCB36231.1, dxr, SCB36244.1, SCB36251.1, ubiA, ispE, SCB44024.1, SCB45322.1 -> Isoprenoid biosynthetic process, and Prenyltransferase activity
SCB52736.1, SCB52738.1, SCB52741.1, SCB52744.1, SCB52746.1 -> Uncharacterized
ispH, dxs, SCB17447.1, ispG, SCB18192.1, ispH-2, ispDF, SCB36231.1, dxr, SCB36244.1, SCB36251.1, ubiA, ispE, SCB44024.1 -> Isoprenoid biosynthetic process, and CDP-diacylglycerol metabolic process
ispH, dxs, ispG, ispH-2, ispDF, dxr, ispE -> Isoprene biosynthesis
SCB13673.1, SCB20737.1, SCB21456.1, SCB32487.1, SCB51050.1, SCB51184.1, SCB51503.1, SCB51557.1, SCB51847.1, SCB51850.1, SCB51864.1, SCB51867.1, SCB51869.1, SCB51872.1, SCB51875.1, SCB51877.1, SCB51881.1, SCB52362.1, SCB52599.1, SCB52654.1, SCB52795.1, SCB52797.1, SCB52798.1, SCB52811.1, SCB52866.1, SCB53158.1, SCB53230.1, SCB53382.1, SCB53389.1, SCB53430.1, SCB53486.1, SCB53493.1, SCB53508.1 -> DDE transposase sub-family, and S1/P1 Nuclease
SCB13673.1, SCB20737.1, SCB21456.1, SCB32487.1, SCB51050.1, SCB51184.1, SCB51503.1, SCB51557.1, SCB51847.1, SCB51850.1, SCB51864.1, SCB52362.1, SCB52599.1, SCB52654.1, SCB52795.1, SCB52797.1, SCB52798.1, SCB52811.1, SCB52866.1, SCB53158.1, SCB53230.1, SCB53382.1, SCB53389.1, SCB53430.1, SCB53486.1, SCB53493.1, SCB53508.1 -> DDE transposase sub-family, and Galactose metabolism
SCB13673.1, SCB20737.1, SCB21456.1, SCB32487.1, SCB51050.1, SCB51184.1, SCB51503.1, SCB51557.1, SCB51864.1, SCB52362.1, SCB52599.1, SCB52654.1, SCB52811.1, SCB52866.1, SCB53158.1, SCB53230.1, SCB53382.1, SCB53389.1, SCB53430.1, SCB53486.1, SCB53493.1, SCB53508.1 -> DDE transposase sub-family
SCB13673.1, SCB20737.1, SCB21456.1, SCB32487.1, SCB51050.1, SCB51184.1, SCB51503.1, SCB51557.1, SCB51864.1, SCB52599.1, SCB52654.1, SCB52866.1, SCB53230.1, SCB53382.1, SCB53389.1, SCB53430.1, SCB53508.1 -> DDE transposase sub-family
SCB13673.1, SCB20737.1, SCB32487.1, SCB51050.1, SCB51184.1, SCB51503.1, SCB51557.1, SCB51864.1, SCB52599.1, SCB52654.1, SCB53230.1 -> DDE transposase sub-family
SCB51184.1, SCB51557.1, SCB52599.1, SCB52654.1, SCB53230.1 -> DDE transposase sub-family
SCB51867.1, SCB51869.1, SCB51872.1, SCB51875.1, SCB51877.1 -> Mixed, incl. S1/P1 Nuclease
SCB53331.1, SCB53334.1, SCB53336.1, SCB53338.1, SCB53340.1 -> Mixed, incl. Other glycan degradation
SCB17447.1, SCB18192.1, SCB36231.1, SCB36244.1, SCB36251.1, ubiA, SCB44024.1 -> Polyprenyltransferase activity, and Polyprenyl synthetase
SCB34414.1, SCB34420.1, SCB34425.1, SCB34430.1, SCB34453.1 -> Mixed, incl. Peptidoglycan biosynthetic process
SCB51422.1, SCB51425.1, SCB51623.1, SCB51625.1, SCB52161.1, SCB53581.1 -> Host cell cytoplasm, and Cysteine-type endopeptidase activity
SCB08165.1, SCB08178.1, SCB08185.1, SCB08193.1, SCB08203.1, SCB08210.1, SCB08223.1, SCB22501.1, SCB23968.1, SCB35397.1, SCB45322.1 -> Mixed, incl. Squalene/phytoene synthase, and Sterol-sensing domain
SCB29002.1, SCB29009.1, SCB29014.1, SCB29021.1, SCB29026.1 -> Uncharacterized
SCB08185.1, SCB08193.1, SCB08203.1, SCB08210.1, SCB08223.1 -> Trans-isoprenyl diphosphate synthases, head-to-head, and Triterpenoid metabolic process
SCB52259.1, SCB52260.1, SCB52262.1, SCB52264.1, SCB52266.1, SCB52267.1, SCB52240.1, SCB52242.1, SCB52245.1, SCB52248.1, SCB52251.1, SCB52253.1, SCB52255.1 -> Uncharacterized
SCB52259.1, SCB52260.1, SCB52262.1, SCB52264.1, SCB52266.1, SCB52267.1, SCB52253.1, SCB52255.1 -> Uncharacterized
SCB52240.1, SCB52242.1, SCB52245.1, SCB52248.1, SCB52251.1 -> Uncharacterized
SCB16960.1, SCB34175.1, tynA, SCB40296.1, SCB44081.1, SCB44084.1 -> Mixed, incl. Amine oxidase, and Spermidine synthase activity
SCB35958.1, SCB35965.1, SCB35970.1, SCB35975.1, SCB35981.1 -> Uncharacterized
SCB51631.1, SCB51634.1, SCB51636.1, SCB51639.1, SCB52771.1 -> Galactose metabolism
SCB33317.1, SCB33325.1, SCB33332.1, SCB33288.1, SCB33297.1, SCB33304.1, SCB33310.1 -> Uncharacterized
SCB53412.1, SCB53414.1, SCB53415.1, SCB53417.1, SCB53419.1 -> Uncharacterized
SCB11693.1, SCB11713.1, ubiE, SCB15465.1, SCB16143.1, SCB16590.1, SCB25836.1, psd, SCB28792.1, SCB30765.1, SCB31146.1, SCB31966.1, SCB34399.1, SCB34405.1, SCB34723.1, SCB34733.1, SCB39396.1, ubiG, SCB46348.1 -> Mixed, incl. Ubiquinone biosynthesis complex, and CDP-alcohol phosphatidyltransferase
